Organism: Beta vulgaris subsp. vulgaris
Source: SugarbeetCyc enzyme list, placed on PMN pathways by enzyme name (computationally predicted pathway/genome database)

Reactions in order:
1. L-threonine => (Z)-2-aminobutenoate + H2O
   enzyme: threonine deaminase, encoded by BV7_161000_TXII, BV7_161010_YKJM, BV7_161070_WFUI
2. (Z)-2-aminobutenoate => 2-iminobutanoate (spontaneous)
3. 2-iminobutanoate + H2O => 2-oxobutanoate + ammonium (EC 3.5.99.10; spontaneous)
   follows step 1
4. H+ + pyruvate + 2-oxobutanoate => (S)-2-aceto-2-hydroxybutanoate + CO2 (EC 2.2.1.6)
   no enzyme is linked to this step in the database
   follows step 1
5. H+ + (S)-2-aceto-2-hydroxybutanoate + NADPH => (R)-2,3-dihydroxy-3-methylpentanoate + NADP+ (EC 1.1.1.86)
   no enzyme is linked to this step in the database
6. (R)-2,3-dihydroxy-3-methylpentanoate => (3S)-3-methyl-2-oxopentanoate + H2O (EC 4.2.1.9)
   no enzyme is linked to this step in the database
7. L-glutamate + (3S)-3-methyl-2-oxopentanoate => L-isoleucine + 2-oxoglutarate (EC 2.6.1.42)
   no enzyme is linked to this step in the database

Genes (3): BV7_161000_TXII, BV7_161010_YKJM, BV7_161070_WFUI

The pathway described above is: L-isoleucine biosynthesis I (from threonine)

Identifier: ILEUSYN-PWY
Pathway class: L-isoleucine Biosynthesis
Part of: superpathway of branched chain amino acid biosynthesis; superpathway of L-isoleucine biosynthesis I; superpathway of isoleucine and valine biosynthesis
Linked pathways: L-threonine -> L-threonine biosynthesis
Evidence in the reference record: experimental

Summary (from the reference record of this pathway):
All three branched-chain amino acids, leucine, isoleucine and valine, are essential amino acids, which human and animals must obtain from their diet. The biosynthesis pathways in plants are largely inferred from microbial pathways. Valine and leucine are both derived from pyruvate. Their biosynthesis shares the same initial steps. On the other hand, isoleucine is derived from threonine. However, the isoleucine biosynthesis pathway is almost parallel to valine biosynthesis, except for its first step which involves a threonine deaminase. These two pathways share four common enzymes, each enzyme has dual substrate specificity. Many steps in the branched-chain amino acid biosynthesis pathways are commercially significant targets for herbicides. They include threonine deaminase, acetolactate synthase, and ketol-acid reductoisomerase. This pathway occurs in plastids.
